L-proline degradation into L-glutamate in Muricoccus nepalensis

Class: Amino-acid degradation. Proteins placed by automatic annotation (unreviewed entries).

Sub-pathway: L-glutamate from L-proline
Step 2 of 2: L-glutamate gamma-semialdehyde dehydrogenase (EC 1.2.1.88); proline dehydrogenase (EC 1.5.5.2). Genes: EAH89_00710 (A0A502GIJ6)
  L-glutamate 5-semialdehyde + NAD(+) + H2O = L-glutamate + NADH + 2 H(+) [RHEA:30235]
  L-proline + a quinone = (S)-1-pyrroline-5-carboxylate + a quinol + H(+) [RHEA:23784]
